Glycerophospholipid metabolism in Parvularcula dongshanensis

Class: Membrane lipid metabolism. Proteins placed by automatic annotation (unreviewed entries).

Member: glycerol-3-phosphate dehydrogenase [NAD(P)(+)] (EC 1.1.1.94); glycerol-3-phosphate dehydrogenase (NAD(+)) (EC 1.1.1.8). Genes: gpsA (GGQ59_000057, A0A840HYP0)
  sn-glycerol 3-phosphate + NAD(+) = dihydroxyacetone phosphate + NADH + H(+) [RHEA:11092]
  sn-glycerol 3-phosphate + NADP(+) = dihydroxyacetone phosphate + NADPH + H(+) [RHEA:11096]
